Organism: Zea mays
Source: MapMan bin assignment (MapMan store resource 537)

Genes assigned to this bin (5):
- LOC100285429 (membrane transporter D1)
- LOC100383930 (uncharacterized LOC100383930)
- LOC100501657 (uncharacterized LOC100501657)
- Zm00001d015897
- Zm00001d019537

MapMan bin: Solute transport > carrier-mediated transport > MFS superfamily > SP family > inositol transporter (INT)
Identifier: 24.2.2.1.3
Parent bin: Solute transport > carrier-mediated transport > MFS superfamily > SP family
